Dimethylallyl diphosphate biosynthesis in Natrinema salaciae

Class: Isoprenoid biosynthesis. Proteins placed by automatic annotation (unreviewed entries).

Other members. Genes: SAMN04489841_2824 (A0A1H9K7U1)
